MapMan bin: RNA biosynthesis > RNA polymerase III-dependent transcription > TFIIIc transcription factor complex
Species: Oryza brachyantha
Database: MapMan bin assignment (PLAZA 5.0)
Identifier: 15.4.4
Parent bin: RNA biosynthesis > RNA polymerase III-dependent transcription
Child terms with annotated genes: RNA biosynthesis > RNA polymerase III-dependent transcription > TFIIIc transcription factor complex > component TFC1/Tau95 (1); RNA biosynthesis > RNA polymerase III-dependent transcription > TFIIIc transcription factor complex > component TFC2/YY1 (1); RNA biosynthesis > RNA polymerase III-dependent transcription > TFIIIc transcription factor complex > promotor-binding component TFC3 (1); RNA biosynthesis > RNA polymerase III-dependent transcription > TFIIIc transcription factor complex > component TFC4/Tau131 (1); RNA biosynthesis > RNA polymerase III-dependent transcription > TFIIIc transcription factor complex > component TFC7/Tau55 (1)

RNA biosynthesis > RNA polymerase III-dependent transcription > TFIIIc transcription factor complex > component TFC1/Tau95 (1):
OB01G27900

RNA biosynthesis > RNA polymerase III-dependent transcription > TFIIIc transcription factor complex > component TFC2/YY1 (1):
- OB05G10490

RNA biosynthesis > RNA polymerase III-dependent transcription > TFIIIc transcription factor complex > promotor-binding component TFC3 (1):
- LOC102699931 (uncharacterized LOC102699931)

RNA biosynthesis > RNA polymerase III-dependent transcription > TFIIIc transcription factor complex > component TFC4/Tau131 (1):
LOC102715986

RNA biosynthesis > RNA polymerase III-dependent transcription > TFIIIc transcription factor complex > component TFC7/Tau55 (1):
OB04G26620
